# Bacterial chemotaxis - Candidatus Reidiella endopervernicosa
KEGG pathway rev02030
Organism: Candidatus Reidiella endopervernicosa (Prokaryotes > Bacteria > other Gammaproteobacteria > Reidiella)
Genes are placed on KEGG's reference pathway by orthology. The organism may not use every step.
Class: Cellular Processes > Cell motility

Chemotaxis is the process by which cells sense chemical gradients in their environment and then move towards more favorable conditions. In chemotaxis, events at the receptors control autophosphorylation of the CheA histidine kinase, and the phosphohistidine is the substrate for the response regulator CheY, which catalyzes the transfer of the phosphoryl group to a conserved aspartate. The resulting CheY-P can interact with the switch mechanism in the motor. This interaction causes a change in behavior, such as in direction or speed of rotation of flagella.

## Interactions and regulation (reference wiring, genes placed by orthology)
  Key: -> activation, -| inhibition, => induced expression, =| repressed expression, --- binding, -+- dissociation, ..> indirect effect, -/- lost interaction, ... state change.
  HUE57_14145 [cheA] -> cheY group (cheY, HUE57_09590 [cheY], HUE57_12150 [cheY], HUE57_12195 [cheY]); HUE57_12230 [cheB]/HUE57_14130 [cheB]/HUE57_14140 [cheB]; HUE57_12140 [cheV]/HUE57_14210 [cheV] (phosphorylation)
  HUE57_12230 [cheB]/HUE57_14130 [cheB]/HUE57_14140 [cheB] -> HUE57_01460 [mcp] group (HUE57_01460 [mcp], HUE57_05620 [mcp], HUE57_05660 [mcp], HUE57_06485 [mcp], HUE57_06970 [mcp], HUE57_08150 [mcp], HUE57_09400 [mcp], HUE57_09415 [mcp], HUE57_12180 [mcp], HUE57_12210 [mcp], HUE57_12215 [mcp], HUE57_12235 [mcp], HUE57_14330 [mcp], HUE57_14850 [mcp], HUE57_14855 [mcp], HUE57_16940 [mcp], HUE57_17005 [mcp]); HUE57_02495 [aer]/HUE57_02500 [aer]/HUE57_02505 [aer] (demethylation, inhibition)
  HUE57_02495 [aer]/HUE57_02500 [aer]/HUE57_02505 [aer] -> the complex of HUE57_12135 [cheW] group (HUE57_12135 [cheW], HUE57_12205 [cheW], HUE57_14115 [cheW], HUE57_14120 [cheW]) + HUE57_14145 [cheA]
  HUE57_01460 [mcp] group -> the complex of HUE57_12135 [cheW] group + HUE57_14145 [cheA]
  cheD/HUE57_11545 [cheD] -> HUE57_01460 [mcp] group; HUE57_02495 [aer]/HUE57_02500 [aer]/HUE57_02505 [aer]
  HUE57_11540 [cheR]/HUE57_12220 [cheR]/HUE57_14185 [cheR] -> HUE57_01460 [mcp] group; HUE57_02495 [aer]/HUE57_02500 [aer]/HUE57_02505 [aer] (methylation, inhibition)
  HUE57_14150 [cheZ] -| cheY group (dephosphorylation)

## Genes
  HUE57_01460: type IV pili methyl-accepting chemotaxis transducer N-terminal domain-containing protein [K03406]
  HUE57_05620: CZB domain-containing protein [K03406]
  HUE57_05660: methyl-accepting chemotaxis protein [K03406]
  HUE57_06485: methyl-accepting chemotaxis protein [K03406]
  HUE57_06970: methyl-accepting chemotaxis protein [K03406]
  HUE57_08150: methyl-accepting chemotaxis protein [K03406]
  HUE57_09400: methyl-accepting chemotaxis protein [K03406]
  HUE57_09415: methyl-accepting chemotaxis protein [K03406]
  HUE57_12180: methyl-accepting chemotaxis protein [K03406]
  HUE57_12210: nitrate- and nitrite sensing domain-containing protein [K03406]
  HUE57_12215: MCP four helix bundle domain-containing protein [K03406]
  HUE57_12235: hypothetical protein [K03406]
  HUE57_14330: methyl-accepting chemotaxis protein [K03406]
  HUE57_14850: methyl-accepting chemotaxis protein [K03406]
  HUE57_14855: methyl-accepting chemotaxis protein [K03406]
  HUE57_16940: methyl-accepting chemotaxis protein [K03406]
  HUE57_17005: methyl-accepting chemotaxis protein [K03406]
  HUE57_02495: methyl-accepting chemotaxis protein [K03776]
  HUE57_02500: methyl-accepting chemotaxis protein [K03776]
  HUE57_02505: methyl-accepting chemotaxis protein [K03776]
  HUE57_14145: chemotaxis protein CheA [K03407; EC 2.7.13.3]
  HUE57_12135: chemotaxis protein CheW [K03408]
  HUE57_12205: purine-binding chemotaxis protein CheW [K03408]
  HUE57_14115: chemotaxis protein CheW [K03408]
  HUE57_14120: chemotaxis protein CheW [K03408]
  HUE57_09590: response regulator [K03413]
  HUE57_12150: response regulator [K03413]
  HUE57_12195: response regulator [K03413]
  cheY (HUE57_14155): chemotaxis protein CheY [K03413]
  HUE57_14150: protein phosphatase CheZ [K03414]
  HUE57_12230: chemotaxis response regulator protein-glutamate methylesterase [K03412; EC 3.1.1.61, 3.5.1.44]
  HUE57_14130: hypothetical protein [K03412; EC 3.1.1.61, 3.5.1.44]
  HUE57_14140: response regulator [K03412; EC 3.1.1.61, 3.5.1.44]
  HUE57_12140: purine-binding chemotaxis protein CheW [K03415]
  HUE57_14210: chemotaxis protein CheV [K03415]
  HUE57_11545: chemotaxis protein CheD [K03411; EC 3.5.1.44]
  cheD (HUE57_12225): chemoreceptor glutamine deamidase CheD [K03411; EC 3.5.1.44]
  HUE57_11540: hypothetical protein [K00575; EC 2.1.1.80]
  HUE57_12220: protein-glutamate O-methyltransferase CheR [K00575; EC 2.1.1.80]
  HUE57_14185: methyltransferase domain-containing protein [K00575; EC 2.1.1.80]
  HUE57_14005: MotA/TolQ/ExbB proton channel family protein [K02556]
